Glycosaminoglycan biosynthesis - keratan sulfate - Boleophthalmus pectinirostris (great blue-spotted mudskipper)
KEGG pathway bpec00533
Organism: Boleophthalmus pectinirostris (great blue-spotted mudskipper) (Eukaryotes > Animals > Fishes > other Teleostei)
Projected from a reference pathway through KEGG orthologs, so not all of it need apply to this organism.
Class: Metabolism > Glycan biosynthesis and metabolism

Genes
- fut8b (110164297): alpha-(1,6)-fucosyltransferase [K00717; EC 2.4.1.68]
- 110153939: N-acetyllactosaminide beta-1,3-N-acetylglucosaminyltransferase 2-like [K00741; EC 2.4.1.149]
- 110153952: N-acetyllactosaminide beta-1,3-N-acetylglucosaminyltransferase 2-like [K00741; EC 2.4.1.149]
- b3gnt2a (110155984): N-acetyllactosaminide beta-1,3-N-acetylglucosaminyltransferase 2 [K00741; EC 2.4.1.149]
- b3gnt2b (110157057): LOW QUALITY PROTEIN: N-acetyllactosaminide beta-1,3-N-acetylglucosaminyltransferase 2-like [K00741; EC 2.4.1.149]
- 110160193: N-acetyllactosaminide beta-1,3-N-acetylglucosaminyltransferase 2-like [K00741; EC 2.4.1.149]
- 110167397: CMP-N-acetylneuraminate-beta-galactosamide- alpha-2,3-sialyltransferase 1-like [K00780; EC 2.4.3.2, 2.4.3.4]
- st3gal3b (110174824): CMP-N-acetylneuraminate-beta-1,4-galactoside alpha-2,3-sialyltransferase isoform X1 [K00781; EC 2.4.3.6]
- si:ch73-62b13.1 (110165884): carbohydrate sulfotransferase 1-like [K01022; EC 2.8.2.21]
- 110174495: carbohydrate sulfotransferase 1-like [K01022; EC 2.8.2.21]
- chst1 (110174496): carbohydrate sulfotransferase 1 [K01022; EC 2.8.2.21]
- st3gal2 (110169582): CMP-N-acetylneuraminate-beta-galactosamide- alpha-2,3-sialyltransferase 2 [K03368; EC 2.4.3.2, 2.4.3.4]
- chst2b (110170079): carbohydrate sulfotransferase 2 [K04745; EC 2.8.2.-]
- 110161009: beta-1,4-galactosyltransferase 1-like [K07966; EC 2.4.1.22, 2.4.1.90, 2.4.1.38, 2.4.1.-]
- b4galt1l (110168019): beta-1,4-galactosyltransferase 1 [K07966; EC 2.4.1.22, 2.4.1.90, 2.4.1.38, 2.4.1.-]
- b4galt2 (110164179): beta-1,4-galactosyltransferase 2 [K07967; EC 2.4.1.22, 2.4.1.90, 2.4.1.38, 2.4.1.-]
- b4galt3 (110164938): beta-1,4-galactosyltransferase 3-like [K07968; EC 2.4.1.90, 2.4.1.38, 2.4.1.-]
- si:dkey-199f5.8 (110170479): beta-1,4-galactosyltransferase 3-like [K07968; EC 2.4.1.90, 2.4.1.38, 2.4.1.-]
- b4galt4 (110158487): beta-1,4-galactosyltransferase 4 [K07969; EC 2.4.1.90, 2.4.1.275, 2.4.1.-]
- b3gnt7l (110159393): UDP-GlcNAc:betaGal beta-1,3-N-acetylglucosaminyltransferase 7-like [K09664; EC 2.4.1.-]
- b3gnt7 (110160213): UDP-GlcNAc:betaGal beta-1,3-N-acetylglucosaminyltransferase 7 [K09664; EC 2.4.1.-]
- chst6 (110169228): carbohydrate sulfotransferase 6-like [K09671; EC 2.8.2.-]
